MapMan bin: RNA processing > organelle machinery > ribonuclease activities > endoribonuclease (CSP41)
Species: Chara braunii
Database: MapMan bin assignment (PLAZA 5.0)
Identifier: 16.11.1.5
Parent bin: RNA processing > organelle machinery > ribonuclease activities

Genes assigned to this bin (2):
- CBR_g216
- CBR_g28014
